Organism: Bradyrhizobium uaiense. Proteins placed by automatic annotation (unreviewed entries).

Sub-pathway: ADP-L-glycero-beta-D-manno-heptose from D-glycero-beta-D-manno-heptose 7-phosphate
Step 3 of 4: D-glycero-beta-D-manno-heptose 1-phosphate adenylyltransferase (EC 2.7.7.70); D-glycero-beta-D-manno-heptose-7-phosphate kinase (EC 2.7.1.167). Genes: rfaE1 (FNJ47_30040, A0A6P1BN65)
  D-glycero-beta-D-manno-heptose 1-phosphate + ATP + H(+) = ADP-D-glycero-beta-D-manno-heptose + diphosphate [RHEA:27465]
  D-glycero-beta-D-manno-heptose 7-phosphate + ATP = D-glycero-beta-D-manno-heptose 1,7-bisphosphate + ADP + H(+) [RHEA:27473]
Step 4 of 4: ADP-glyceromanno-heptose 6-epimerase (EC 5.1.3.20). Genes: rfaD (FNJ47_30045, A0A6P1BN29)
  ADP-D-glycero-beta-D-manno-heptose = ADP-L-glycero-beta-D-manno-heptose [RHEA:17577]

Pathway: ADP-L-glycero-beta-D-manno-heptose biosynthesis (nucleotide-sugar biosynthesis) in Bradyrhizobium uaiense.
